Cyanoamino acid metabolism - Corynebacterium glaucum
KEGG pathway cgv00460
Organism: Corynebacterium glaucum (Prokaryotes > Bacteria > Actinomycetota > Corynebacterium)
The steps and any description are KEGG's general ones. This genome's genes are matched to them by orthology.
Class: Metabolism > Metabolism of other amino acids

[Reactions]
  L-Asparagine => L-Aspartate. L-Asparagine + H2O <=> L-Aspartate + Ammonia (R00485, EC 3.5.1.1). Catalysed by L-asparaginase: ansA (CGLAU_08320).
  Glycine <=> L-Serine. 5,10-Methylenetetrahydrofolate + Glycine + H2O <=> Tetrahydrofolate + L-Serine (R00945, EC 2.1.2.1). Catalysed by glycine hydroxymethyltransferase: glyA1 (CGLAU_04360).

[Compounds on the reference map, across all species]
Ammonia; Glycine; L-Aspartate; L-Serine; L-Phenylalanine; L-Tyrosine; L-Cysteine; L-Asparagine; L-Valine; Glutamate; L-Isoleucine; Formamide; Mandelonitrile; Prunasin; Hydrogen cyanide; Alanine; Linamarin; 3-Cyano-L-alanine; Acetone cyanohydrin; N-Hydroxy-L-tyrosine; (E)-2-Methylpropanal oxime; (S)-4-Hydroxymandelonitrile; (E)-4-Hydroxyphenylacetaldoxime; Dhurrin; 3-Aminopropiononitrile; gamma-Glutamyl-beta-cyanoalanine; alpha-Aminopropiononitrile; gamma-Amino-gamma-cyanobutanoate; gamma-Glutamyl-beta-aminopropiononitrile; Amygdalin; Lotaustralin; N,N-Dihydroxy-L-tyrosine; Phenylacetonitrile; (Z)-Phenylacetaldehyde oxime; (2R)-2-Hydroxy-2-methylbutanenitrile; (E)-2-Methylbutanal oxime; N-Hydroxy-L-phenylalanine; (E)-Phenylacetaldoxime; N,N-Dihydroxy-L-phenylalanine; N-Hydroxy-L-isoleucine; N,N-Dihydroxy-L-isoleucine; (Z)-2-Methylbutanal oxime; N-Hydroxy-L-valine; N,N-Dihydroxy-L-valine; (Z)-2-Methylpropanal oxime

[Related pathways]
  Alanine, aspartate and glutamate metabolism; Glycine, serine and threonine metabolism; Cysteine and methionine metabolism; Valine, leucine and isoleucine biosynthesis; Tyrosine metabolism; Phenylalanine metabolism; Selenocompound metabolism; D-Amino acid metabolism; Glutathione metabolism; Nitrogen metabolism
